Organism: Linderina pennispora. Proteins placed by automatic annotation (unreviewed entries).

Sub-pathway: chorismate from D-erythrose 4-phosphate and phosphoenolpyruvate
Step 1 of 7: 3-deoxy-7-phosphoheptulonate synthase (EC 2.5.1.54). Genes: DL89DRAFT_275478 (A0A1Y1W331)
  D-erythrose 4-phosphate + phosphoenolpyruvate + H2O = 7-phospho-2-dehydro-3-deoxy-D-arabino-heptonate + phosphate [RHEA:14717]
Step 6 of 7: 3-phosphoshikimate 1-carboxyvinyltransferase (EC 2.5.1.19); 3-dehydroquinate synthase (EC 4.2.3.4); 3-dehydroquinate dehydratase (EC 4.2.1.10); shikimate dehydrogenase (NADP(+)) (EC 1.1.1.25); shikimate kinase (EC 2.7.1.71). Genes: DL89DRAFT_224669 (A0A1Y1W5F7)
  3-phosphoshikimate + phosphoenolpyruvate = 5-O-(1-carboxyvinyl)-3-phosphoshikimate + phosphate [RHEA:21256]
  7-phospho-2-dehydro-3-deoxy-D-arabino-heptonate = 3-dehydroquinate + phosphate [RHEA:21968]
  3-dehydroquinate = 3-dehydroshikimate + H2O [RHEA:21096]
  shikimate + NADP(+) = 3-dehydroshikimate + NADPH + H(+) [RHEA:17737]
  shikimate + ATP = 3-phosphoshikimate + ADP + H(+) [RHEA:13121]

Not placed at a step:
Other members. Genes: DL89DRAFT_269732 (A0A1Y1W2E4)

Pathway: chorismate biosynthesis (metabolic intermediate biosynthesis) in Linderina pennispora.
